Organism: Ligilactobacillus equi DPC 6820. Proteins placed by automatic annotation (unreviewed entries).

Sub-pathway: L-seryl-tRNA(Sec) from L-serine and tRNA(Sec)
Step 1 of 1: serine--tRNA ligase (EC 6.1.1.11). Genes: serS (LEQ_1137, V7HTZ5)
  tRNA(Sec) + L-serine + ATP = L-seryl-tRNA(Sec) + AMP + diphosphate + H(+) [RHEA:42580]
  tRNA(Ser) + L-serine + ATP = L-seryl-tRNA(Ser) + AMP + diphosphate + H(+) [RHEA:12292]

Pathway: selenocysteinyl-tRNA(Sec) biosynthesis (aminoacyl-trna biosynthesis) in Ligilactobacillus equi DPC 6820.
